Organism: Priestia aryabhattai. Proteins placed by automatic annotation (unreviewed entries).

Sub-pathway: cob(II)yrinate a,c-diamide from sirohydrochlorin (anaerobic route)
Step 6 of 10: cobalt-precorrin-5B (C(1))-methyltransferase (EC 2.1.1.195). Genes: cbiD (HNP21_001122, A0A7W3N7V7)
  Co-precorrin-5B + S-adenosyl-L-methionine = Co-precorrin-6A + S-adenosyl-L-homocysteine [RHEA:26285]
Step 10 of 10: cobyrinate a,c-diamide synthase (glutamine-hydrolyzing) (EC 6.3.5.11). Genes: cbiA (HNP21_001127, A0A7W3N7U5)
  cob(II)yrinate + 2 L-glutamine + 2 ATP + 2 H2O = cob(II)yrinate a,c diamide + 2 L-glutamate + 2 ADP + 2 phosphate + 2 H(+) [RHEA:26289]

Sub-pathway: adenosylcobalamin from cob(II)yrinate a,c-diamide
Step 2 of 7: corrinoid adenosyltransferase (EC 2.5.1.17). Genes: HNP21_001758 (A0A7W3N981)
  2 cob(II)alamin + reduced [electron-transfer flavoprotein] + 2 ATP = 2 adenosylcob(III)alamin + 2 triphosphate + oxidized [electron-transfer flavoprotein] + 3 H(+) [RHEA:28671]
  2 cob(II)yrinate a,c diamide + reduced [electron-transfer flavoprotein] + 2 ATP = 2 adenosylcob(III)yrinate a,c-diamide + 2 triphosphate + oxidized [electron-transfer flavoprotein] + 3 H(+) [RHEA:11528]
Step 5 of 7: adenosylcobinamide-phosphate guanylyltransferase (EC 2.7.7.62); adenosylcobinamide kinase (EC 2.7.1.156). Genes: HNP21_001762 (A0A7W3REU8)
  adenosylcob(III)inamide phosphate + GTP + H(+) = adenosylcob(III)inamide-GDP + diphosphate [RHEA:22712]
  adenosylcob(III)inamide + ATP = adenosylcob(III)inamide phosphate + ADP + H(+) [RHEA:15769]
  adenosylcob(III)inamide + GTP = adenosylcob(III)inamide phosphate + GDP + H(+) [RHEA:15765]
Step 7 of 7: adenosylcobinamide-GDP ribazoletransferase (EC 2.7.8.26). Genes: cobS (HNP21_001761, A0A7W3REC3)
  alpha-ribazole + adenosylcob(III)inamide-GDP = adenosylcob(III)alamin + GMP + H(+) [RHEA:16049]
  alpha-ribazole 5'-phosphate + adenosylcob(III)inamide-GDP = adenosylcob(III)alamin 5'-phosphate + GMP + H(+) [RHEA:23560]

Not placed at a step:
Member: threonine-phosphate decarboxylase (EC 4.1.1.81). Genes: HNP21_001763 (A0A7W3RE99)
  O-phospho-L-threonine + H(+) = (R)-1-aminopropan-2-yl phosphate + CO2 [RHEA:11492]
Other members. Genes: HNP21_001121 (A0A0J6PYK0), cobQ (HNP21_000799, A0A7W3N7A0), HNP21_001125 (A0A7W3N7V5), HNP21_001123 (A0A7W3N803), HNP21_001120 (A0A7W3N811), HNP21_001124 (A0A7W3N825), HNP21_001759 (A0A7W3N934), HNP21_001118 (A0A7W3RDM9), cobD (HNP21_001764, A0A7W3RE53)

Pathway: adenosylcobalamin biosynthesis (cofactor biosynthesis) in Priestia aryabhattai.
